One subsystem of AGORA2 Leptotrichia hofstadii DSM 21651, a genome-scale metabolic model of Leptotrichia hofstadii DSM 21651, version 2.01: 113 reactions and 105 genes.
Reactions are grouped by the subsystem they have in other AGORA2 strains.

1. Demand for ATP, Cytosolic
   ATP + Water -> ADP + proton + hydrogenphosphate  (cytoplasm)
   MetaNetX MNXR892

2. DNA replication
   -> DNA replication  (cytoplasm)
   Genes: G402_RS0107680 and G402_RS13040 and G402_RS0104010 and unknown gene and G402_RS0101850 and G402_RS0104700 and G402_RS0101750 and G402_RS0108080 and G402_RS0102790 and unknown gene and (G402_RS0101135 or G402_RS0105110) and unknown gene and (G402_RS0108890 or G402_RS0108865 or G402_RS0111945) and G402_RS0102535 and unknown genes and G402_RS0108950 and unknown gene and G402_RS0104325 and G402_RS0102545 and unknown gene and G402_RS0107525 and G402_RS13175

3. Protein biosynthesis
   -> Protein biosynthesis  (cytoplasm)
   Genes: G402_RS0101825 and G402_RS0111425 and G402_RS0102860 and G402_RS0103200 and G402_RS0101820 and G402_RS0104070 and G402_RS0110970 and G402_RS0103000 and G402_RS0106990 and G402_RS0112290 and G402_RS0104970 and G402_RS0110735 and G402_RS0107000 and G402_RS0105755 and G402_RS0106300 and G402_RS0103125 and G402_RS0112270 and G402_RS0111530 and G402_RS0104975 and G402_RS0101025 and G402_RS0110155 and G402_RS0103975 and unknown gene and G402_RS0104920 and G402_RS0104985 and G402_RS0104945 and G402_RS0109180 and G402_RS0103985 and G402_RS0108330 and G402_RS0104990 and G402_RS0102990 and G402_RS0105005 and G402_RS0101040 and G402_RS0104960 and G402_RS0105020 and G402_RS0101980 and G402_RS0108220 and G402_RS0104910 and unknown gene and G402_RS0102795 and G402_RS0106875 and G402_RS0104905 and G402_RS0104930 and G402_RS0104030 and G402_RS0104940 and G402_RS0104900 and G402_RS0105750 and G402_RS0104000 and G402_RS0101790 and G402_RS0108335 and G402_RS0102385 and G402_RS0105115 and G402_RS0104925 and G402_RS0104420 and G402_RS0105000 and G402_RS0111430 and G402_RS0111435 and G402_RS0108605 and G402_RS0109690 and G402_RS0101755 and G402_RS0111450 and G402_RS0104965 and (G402_RS0102555 or G402_RS0101005) and G402_RS0102885 and G402_RS0105025 and G402_RS0111155 and G402_RS0111785 and G402_RS0104995 and G402_RS0104955 and G402_RS0101815 and G402_RS0104915 and G402_RS0101670 and G402_RS0105105 and G402_RS0104950 and G402_RS0104935 and G402_RS0111440 and G402_RS0101960

4. RNA transcription
   -> RNA transcription  (cytoplasm)
   Genes: G402_RS0107035 and G402_RS0109655 and unknown genes and G402_RS0108595 and unknown gene and G402_RS0111445 and G402_RS13385 and G402_RS0101855 and G402_RS0112245 and G402_RS0101830 and G402_RS0101835 and G402_RS0102800

Boundary reactions, cytoplasm, leaves the system: 4-Hydroxy-benzyl alcohol; 5-deoxyribose; Hydroquinone.

Boundary reactions, cytoplasm, both ways: 4,5-dihydroxy-2,3-pentanedione; Produced biomass.

Boundary reactions, extracellular, both ways: meso-2,6-Diaminoheptanedioate; Acetate; Acetaldehyde; N-acetyl-D-glucosamine; L-alanine; L-alanyl-L-aspartate; L-alanyl-L-glutamine; L-alanyl-L-glutamate; L-alanylglycine; L-alanyl-L-histidine; L-alanyl-L-leucine; L-alanyl-L-threonine; Arbutin; L-arginine; Arsenobetaine; Biotin; calcium(2+); Cadmium; cellobiose; L-cysteinylglycine; Chloride; Carbon dioxide; Co2+; chromate; crotonobetaine; Cu2+; 2-deoxy-D-ribose; Ethanolamine; Ethanol; Fe2+; Fe3+; Folate; Formate; D-Fructose; Fumarate; galactitol; D-Glucosamine; gamma-butyrobetaine; D-glucose; L-glutamine; L-glutamate; Glycine; Glycyl-L-asparagine; Glycyl-L-aspartate; glycine betaine; Gly-Cys; Glycyl-L-glutamine; Glycyl-L-glutamate; Glycylleucine; Glycyl-L-methionine; Glycylphenylalanine; Glycylproline; Glycyl-L-tyrosine; proton; Water; Bicarbonate; Hg2+; Hypoxanthine; L-isoleucine; potassium; D-lactate; L-lactate; Lactose; L-leucine; Maltose; D-Mannose; D-Methionine; L-methionine; L-methionyl-L-alanine; L-methionine-R-sulfoxide; L-Methionine Sulfoxide; magnesium; Mn2+; D-Mannitol; Menaquinone 7; Sodium; Nicotinate; Ammonium; O2; octadecanoate (n-C18:0); Ornithine; Lead; L-phenylalanine; Protoheme; hydrogenphosphate; (R)-Pantothenate; L-proline; D-ribose; Salicin; D-glucitol; L-serine; Siroheme; sulfate; Spermidine; Succinate; Sucrose; Thiamin; Trehalose; thiosulfate(2-); tetradecanoate (n-C14:0); D-Turanose; L-tyrosine; L-valine; Zinc.

Genes: G402_RS0107680, G402_RS13040, G402_RS0104010, G402_RS0101850, G402_RS0104700, G402_RS0101750, G402_RS0108080, G402_RS0102790, G402_RS0101135, G402_RS0105110, G402_RS0108890, G402_RS0108865, G402_RS0111945, G402_RS0102535, G402_RS0108950, G402_RS0104325, G402_RS0102545, G402_RS0107525, G402_RS13175, G402_RS0101825, G402_RS0111425, G402_RS0102860, G402_RS0103200, G402_RS0101820, G402_RS0104070, G402_RS0110970, G402_RS0103000, G402_RS0106990, G402_RS0112290, G402_RS0104970, G402_RS0110735, G402_RS0107000, G402_RS0105755, G402_RS0106300, G402_RS0103125, G402_RS0112270, G402_RS0111530, G402_RS0104975, G402_RS0101025, G402_RS0110155, G402_RS0103975, G402_RS0104920, G402_RS0104985, G402_RS0104945, G402_RS0109180, G402_RS0103985, G402_RS0108330, G402_RS0104990, G402_RS0102990, G402_RS0105005, G402_RS0101040, G402_RS0104960, G402_RS0105020, G402_RS0101980, G402_RS0108220, G402_RS0104910, G402_RS0102795, G402_RS0106875, G402_RS0104905, G402_RS0104930, G402_RS0104030, G402_RS0104940, G402_RS0104900, G402_RS0105750, G402_RS0104000, G402_RS0101790, G402_RS0108335, G402_RS0102385, G402_RS0105115, G402_RS0104925, G402_RS0104420, G402_RS0105000, G402_RS0111430, G402_RS0111435, G402_RS0108605, G402_RS0109690, G402_RS0101755, G402_RS0111450, G402_RS0104965, G402_RS0102555, G402_RS0101005, G402_RS0102885, G402_RS0105025, G402_RS0111155, G402_RS0111785, G402_RS0104995, G402_RS0104955, G402_RS0101815, G402_RS0104915, G402_RS0101670, G402_RS0105105, G402_RS0104950, G402_RS0104935, G402_RS0111440, G402_RS0101960, G402_RS0107035, G402_RS0109655, G402_RS0108595, G402_RS0111445, G402_RS13385, G402_RS0101855, G402_RS0112245, G402_RS0101830, G402_RS0101835, G402_RS0102800

Subsystem: Exchange/demand reaction